One subsystem of EMBL GEMs Rhizobacter gummiphilus NS21, a genome-scale metabolic model of Rhizobacter gummiphilus NS21: 8 reactions and 3 genes.
The model file names no subsystems; reactions are grouped by the subsystem or pathway that their identifiers have in BiGG, VMH, KEGG or MetaCyc, so a group may be only a fragment of its pathway.

1. Arginase, EC 3.5.3.1
   L-Arginine + H2O -> Urea + L Ornithine  (cytosol)
   Genes: WP_085752420.1

2. Ornithine transaminase, EC 2.6.1.13
   2-Oxoglutarate + L Ornithine -> L-Glutamate + L-Glutamate 5-semialdehyde  (cytosol)

3. Histidinol phosphate transaminase, EC 2.6.1.9
   L-Glutamate + 3-(Imidazol-4-yl)-2-oxopropyl phosphate -> 2-Oxoglutarate + H+ + L-Histidinol phosphate  (cytosol)
   Genes: WP_085749554.1

4. Dihydroxy acid dehydratase  2 3 dihydroxy 3 methylpentanoate
   (R)-2,3-Dihydroxy-3-methylpentanoate -> H2O + R 2 Oxo 3 methylpentanoate  (cytosol)
   Genes: WP_085750669.1

5. Isoleucine dehydrogenase, EC 1.4.1.20, 1.4.1.9
   H2O + L-Isoleucine + NAD+ <-> H+ + NADH + Ammonium + R 2 Oxo 3 methylpentanoate  (cytosol)

6. Formimidoylglutamase, EC 3.5.3.8
   H2O + N-Formimidoyl-L-glutamate -> L-Glutamate + Formamide  (cytosol)

7. Methylmalonate semialdehyde dehydrogenase  acylating
   CoA + NAD+ + S Methylmalonate semialdehyde -> CO2 + NADH + Propanoyl-CoA  (cytosol)

8. 5 deoxyribos 5 ylhomocysteinase, EC 4.4.1.21
   H2O + S-Ribosyl-L-homocysteine -> L-Homocysteine + D-Ribose  (cytosol)

Subsystem: Amino acids and related molecules